A KEGG organism pathway
Organism: Caldicellulosiruptor acetigenus 6A (Prokaryotes > Bacteria > other Bacillota > Caldicellulosiruptor)
Genes are placed on KEGG's reference pathway by orthology. The organism may not use every step.

Reactions
  L-Tyrosine <=> 3-(4-Hydroxyphenyl)pyruvate. L-Tyrosine + 2-Oxoglutarate <=> 3-(4-Hydroxyphenyl)pyruvate + L-Glutamate (R00734, EC 2.6.1.1, 2.6.1.9). Catalysed by aspartate aminotransferase: Calla_0540; histidinol-phosphate aminotransferase: Calla_1268, Calla_0847.
  Prephenate => 3-(4-Hydroxyphenyl)pyruvate. Prephenate + NAD+ <=> 3-(4-Hydroxyphenyl)pyruvate + CO2 + NADH + H+ (R01728, EC 1.3.1.12). Catalysed by prephenate dehydrogenase: Calla_1270.

Name of this pathway: Novobiocin biosynthesis - Caldicellulosiruptor acetigenus 6A
KEGG pathway clc00401
Class: Metabolism > Biosynthesis of other secondary metabolites
